Selenocysteinyl-tRNA(Sec) biosynthesis in Roseinatronobacter bogoriensis subsp. barguzinensis

Class: Aminoacyl-tRNA biosynthesis. Proteins placed by automatic annotation (unreviewed entries).

Sub-pathway: L-seryl-tRNA(Sec) from L-serine and tRNA(Sec)
Step 1 of 1: serine--tRNA ligase (EC 6.1.1.11). Genes: serS (BG454_10255, A0A2K8K9L5)
  tRNA(Ser) + L-serine + ATP = L-seryl-tRNA(Ser) + AMP + diphosphate + H(+) [RHEA:12292]
  tRNA(Sec) + L-serine + ATP = L-seryl-tRNA(Sec) + AMP + diphosphate + H(+) [RHEA:42580]
